Cytoskeleton organisation > microtubular network > microtubule Tubulin heterodimer formation > Augmin gamma-Tubulin Ring Complex recruiting complex > component AUG8
Trifolium pratense, MapMan bin assignment (PLAZA 5.0)

Identifier: 20.1.2.2.8
Parent bin: Cytoskeleton organisation > microtubular network > microtubule Tubulin heterodimer formation > Augmin gamma-Tubulin Ring Complex recruiting complex

Genes assigned to this bin (1):
- TPR.G24839
